Organism: Posidoniimonas corsicana. Proteins placed by automatic annotation (unreviewed entries).

Member: ribonucleoside-diphosphate reductase (EC 1.17.4.1). Genes: nrdA (KOR34_20910, A0A5C5VET2), nrdB (KOR34_20900, A0A5C5VGG3)
  a 2'-deoxyribonucleoside 5'-diphosphate + [thioredoxin]-disulfide + H2O = a ribonucleoside 5'-diphosphate + [thioredoxin]-dithiol [RHEA:23252]

Pathway: DNA replication (genetic information processing) in Posidoniimonas corsicana.
